EMBL GEMs Desulfatibacillum aliphaticivorans DSM 15576: Cell Envelope Biosynthesis
Organism: Desulfatibacillum aliphaticivorans DSM 15576
99 reactions and 51 genes.
The model file names no subsystems; reactions are grouped by the subsystem or pathway that their identifiers have in BiGG, VMH, KEGG or MetaCyc, so a group may be only a fragment of its pathway.

reaction | equation | compartment | EC | gene rule | PMID
3-oxoacyl-[acyl-carrier-protein] reductase (n-C4:0) | Acetoacetyl-ACP + H+ + NADPH ⇌ (3R)-3-Hydroxyacyl-[acyl-carrier protein] + NADP+ | cytosol | 1.1.1.100 | WP_028313169.1 or WP_028315777.1 or WP_035218082.1 or WP_035219698.1 | -
3-hydroxyacyl-[acyl-carrier-protein] dehydratase (n-C4:0) | (3R)-3-Hydroxyacyl-[acyl-carrier protein] → But-2-enoyl-[acyl-carrier protein] + H2O | cytosol | 4.2.1.58 | WP_012610921.1 or WP_035219283.1 | -
Enoyl-[acyl-carrier-protein] reductase (NADH) (n-C4:0) | But-2-enoyl-[acyl-carrier protein] + H+ + NADH → Butyryl-ACP (n-C4:0ACP) + NAD+ | cytosol | 2.3.1.- | WP_015949733.1 | -
3-oxoacyl-[acyl-carrier-protein] synthase (n-C6:0) | Butyryl-ACP (n-C4:0ACP) + H+ + Malonyl-[acyl-carrier protein] → 3-Oxohexanoyl-[acyl-carrier protein] + Acyl carrier protein + CO2 | cytosol | 2.3.1.86 | WP_012609714.1 or WP_028315517.1 or WP_028315776.1 | -
3-oxoacyl-[acyl-carrier-protein] reductase (n-C6:0) | 3-Oxohexanoyl-[acyl-carrier protein] + H+ + NADPH ⇌ (R)-3-Hydroxyhexanoyl-[acyl-carrier protein] + NADP+ | cytosol | 2.3.1.86 | WP_028313169.1 or WP_028315777.1 or WP_035218082.1 or WP_035219698.1 | -
3-hydroxyacyl-[acyl-carrier-protein] dehydratase (n-C6:0) | (R)-3-Hydroxyhexanoyl-[acyl-carrier protein] → H2O + Trans-Hex-2-enoyl-[acyl-carrier protein] | cytosol | 4.2.1.59 | WP_012610921.1 or WP_035219283.1 | -
Enoyl-[acyl-carrier-protein] reductase (NADH) (n-C6:0) | H+ + NADH + Trans-Hex-2-enoyl-[acyl-carrier protein] → Hexanoyl-ACP (n-C6:0ACP) + NAD+ | cytosol | 2.3.1.- | WP_015949733.1 | -
3-oxoacyl-[acyl-carrier-protein] synthase (n-C8:0) | H+ + Hexanoyl-ACP (n-C6:0ACP) + Malonyl-[acyl-carrier protein] → 3-Oxooctanoyl-[acyl-carrier protein] + Acyl carrier protein + CO2 | cytosol | 2.3.1.86 | WP_012609714.1 or WP_028315517.1 or WP_028315776.1 | -
3-oxoacyl-[acyl-carrier-protein] reductase (n-C8:0) | 3-Oxooctanoyl-[acyl-carrier protein] + H+ + NADPH ⇌ (R)-3-Hydroxyoctanoyl-[acyl-carrier protein] + NADP+ | cytosol | 2.3.1.86 | WP_028313169.1 or WP_028315777.1 or WP_035218082.1 or WP_035219698.1 | -
3-hydroxyacyl-[acyl-carrier-protein] dehydratase (n-C8:0) | (R)-3-Hydroxyoctanoyl-[acyl-carrier protein] → H2O + Trans-Oct-2-enoyl-[acyl-carrier protein] | cytosol | 4.2.1.59 | WP_012610921.1 or WP_035219283.1 | -
Enoyl-[acyl-carrier-protein] reductase (NADH) (n-C8:0) | H+ + NADH + Trans-Oct-2-enoyl-[acyl-carrier protein] → NAD+ + Octanoyl-ACP (n-C8:0ACP) | cytosol | 2.3.1.- | WP_015949733.1 | -
3-oxoacyl-[acyl-carrier-protein] synthase (n-C10:0) | H+ + Malonyl-[acyl-carrier protein] + Octanoyl-ACP (n-C8:0ACP) → 3-Oxodecanoyl-[acyl-carrier protein] + Acyl carrier protein + CO2 | cytosol | 2.3.1.86 | WP_012609714.1 or WP_028315517.1 or WP_028315776.1 | -
3-oxoacyl-[acyl-carrier-protein] reductase (n-C10:0) | 3-Oxodecanoyl-[acyl-carrier protein] + H+ + NADPH ⇌ (R)-3-Hydroxydecanoyl-[acyl-carrier protein] + NADP+ | cytosol | 2.3.1.86 | WP_028313169.1 or WP_028315777.1 or WP_035218082.1 or WP_035219698.1 | -
3-hydroxyacyl-[acyl-carrier-protein] dehydratase (n-C10:0) | (R)-3-Hydroxydecanoyl-[acyl-carrier protein] → H2O + Trans-Dec-2-enoyl-[acyl-carrier protein] | cytosol | 4.2.1.59 | WP_012610921.1 or WP_035219283.1 | -
Enoyl-[acyl-carrier-protein] reductase (NADH) (n-C10:0) | H+ + NADH + Trans-Dec-2-enoyl-[acyl-carrier protein] → Decanoyl-ACP (n-C10:0ACP) + NAD+ | cytosol | 2.3.1.- | WP_015949733.1 | -
3-oxoacyl-[acyl-carrier-protein] synthase (n-C12:0) | Decanoyl-ACP (n-C10:0ACP) + H+ + Malonyl-[acyl-carrier protein] → 3-Oxododecanoyl-[acyl-carrier protein] + Acyl carrier protein + CO2 | cytosol | 2.3.1.86 | WP_012609714.1 or WP_028315517.1 or WP_028315776.1 | -
3-oxoacyl-[acyl-carrier-protein] reductase (n-C12:0) | 3-Oxododecanoyl-[acyl-carrier protein] + H+ + NADPH ⇌ (R)-3-Hydroxydodecanoyl-[acyl-carrier protein] + NADP+ | cytosol | 2.3.1.86 | WP_028313169.1 or WP_028315777.1 or WP_035218082.1 or WP_035219698.1 | -
3-hydroxyacyl-[acyl-carrier-protein] dehydratase (n-C12:0) | (R)-3-Hydroxydodecanoyl-[acyl-carrier protein] → H2O + Trans-Dodec-2-enoyl-[acyl-carrier protein] | cytosol | 4.2.1.59 | WP_012610921.1 or WP_035219283.1 | -
Enoyl-[acyl-carrier-protein] reductase (NADH) (n-C12:0) | H+ + NADH + Trans-Dodec-2-enoyl-[acyl-carrier protein] → Dodecanoyl-ACP (n-C12:0ACP) + NAD+ | cytosol | 2.3.1.- | WP_015949733.1 | -
3-oxoacyl-[acyl-carrier-protein] synthase (n-C14:0) | Dodecanoyl-ACP (n-C12:0ACP) + H+ + Malonyl-[acyl-carrier protein] → 3-Oxotetradecanoyl-[acyl-carrier protein] + Acyl carrier protein + CO2 | cytosol | 2.3.1.86 | WP_012609714.1 or WP_028315517.1 or WP_028315776.1 | -
3-oxoacyl-[acyl-carrier-protein] reductase (n-C14:0) | 3-Oxotetradecanoyl-[acyl-carrier protein] + H+ + NADPH ⇌ (R)-3-Hydroxytetradecanoyl-[acyl-carrier protein] + NADP+ | cytosol | 2.3.1.86 | WP_028313169.1 or WP_028315777.1 or WP_035218082.1 or WP_035219698.1 | -
3-hydroxyacyl-[acyl-carrier-protein] dehydratase (n-C14:0) | (R)-3-Hydroxytetradecanoyl-[acyl-carrier protein] → H2O + Trans-Tetradec-2-enoyl-[acyl-carrier protein] | cytosol | 4.2.1.59 | WP_012610921.1 or WP_035219283.1 | -
Enoyl-[acyl-carrier-protein] reductase (NADH) (n-C14:0) | H+ + NADH + Trans-Tetradec-2-enoyl-[acyl-carrier protein] → Myristoyl-ACP (n-C14:0ACP) + NAD+ | cytosol | 2.3.1.- | WP_015949733.1 | -
3-oxoacyl-[acyl-carrier-protein] synthase (n-C16:0) | H+ + Malonyl-[acyl-carrier protein] + Myristoyl-ACP (n-C14:0ACP) → 3-Oxohexadecanoyl-[acyl-carrier protein] + Acyl carrier protein + CO2 | cytosol | 2.3.1.86 | WP_012609714.1 or WP_028315517.1 or WP_028315776.1 | -
3-oxoacyl-[acyl-carrier-protein] reductase (n-C16:0) | 3-Oxohexadecanoyl-[acyl-carrier protein] + H+ + NADPH ⇌ R-3-hydroxypalmitoyl-[acyl-carrier protein] + NADP+ | cytosol | 2.3.1.86 | WP_028313169.1 or WP_028315777.1 or WP_035218082.1 or WP_035219698.1 | -
3-hydroxyacyl-[acyl-carrier-protein] dehydratase (n-C16:0) | R-3-hydroxypalmitoyl-[acyl-carrier protein] → H2O + Trans-Hexadec-2-enoyl-[acyl-carrier protein] | cytosol | 4.2.1.59 | WP_012610921.1 or WP_035219283.1 | -
Enoyl-[acyl-carrier-protein] reductase (NADH) (n-C16:0) | H+ + NADH + Trans-Hexadec-2-enoyl-[acyl-carrier protein] → NAD+ + Palmitoyl-ACP (n-C16:0ACP) | cytosol | 1.3.1.9 | WP_015949733.1 | -
3-oxoacyl-[acyl-carrier-protein] synthase (n-C18:0) | H+ + Malonyl-[acyl-carrier protein] + Palmitoyl-ACP (n-C16:0ACP) → 3-Oxooctadecanoyl-[acyl-carrier protein] + Acyl carrier protein + CO2 | cytosol | 2.3.1.41 | WP_012609714.1 or WP_028315517.1 or WP_028315776.1 | -
3-oxoacyl-[acyl-carrier-protein] reductase (n-C18:0) | 3-Oxooctadecanoyl-[acyl-carrier protein] + H+ + NADPH ⇌ (R)-3-Hydroxyoctadecanoyl-[acyl-carrier protein] + NADP+ | cytosol | 1.1.1.100 | WP_028313169.1 or WP_028315777.1 or WP_035218082.1 or WP_035219698.1 | -
3-hydroxyacyl-[acyl-carrier-protein] dehydratase (n-C18:0) | (R)-3-Hydroxyoctadecanoyl-[acyl-carrier protein] → H2O + Trans-octadec-2-enoyl-[acyl-carrier protein] | cytosol | 4.2.1.61 | WP_012610921.1 or WP_035219283.1 | -
Enoyl-[acyl-carrier-protein] reductase (NADH) (n-C18:0) | H+ + NADH + Trans-octadec-2-enoyl-[acyl-carrier protein] → NAD+ + Octadecanoyl-ACP (n-C18:0ACP) | cytosol | 1.3.1.9 | WP_015949733.1 | -
Acyl-[acyl-carrier-protein] synthetase (n-C14:0) | Acyl carrier protein + ATP + Tetradecanoate (n-C14:0) → AMP + Myristoyl-ACP (n-C14:0ACP) + Diphosphate | cytosol | 6.2.1.20 | WP_028315461.1 or WP_028315553.1 | -
Acyl-[acyl-carrier-protein] synthetase  (n-C14:1) | Acyl carrier protein + ATP + Tetradecenoate (n-C14:1) → AMP + Diphosphate + Cis-tetradec-7-enoyl-[acyl-carrier protein] (n-C14:1) | cytosol | 6.2.1.20 | WP_028315461.1 or WP_028315553.1 | -
3-oxoacyl-[acyl-carrier-protein] synthase (n-C16:1) | H+ + Malonyl-[acyl-carrier protein] + Cis-tetradec-7-enoyl-[acyl-carrier protein] (n-C14:1) → 3-oxo-cis-palm-9-eoyl-[acyl-carrier protein] + Acyl carrier protein + CO2 | cytosol | 2.3.1.41 | WP_012609714.1 or WP_028315517.1 or WP_028315776.1 | -
3-oxoacyl-[acyl-carrier-protein] reductase (n-C16:1) | 3-oxo-cis-palm-9-eoyl-[acyl-carrier protein] + H+ + NADPH → (R)-3-hydroxy-cis-palm-9-eoyl-[acyl-carrier protein] + NADP+ | cytosol | 1.1.1.100 | WP_028313169.1 or WP_028315777.1 or WP_035218082.1 or WP_035219698.1 | -
3-hydroxyacyl-[acyl-carrier-protein] dehydratase (n-C16:1) | (R)-3-hydroxy-cis-palm-9-eoyl-[acyl-carrier protein] → H2O + Trans-3-cis-9-palmitoleoyl-[acyl-carrier protein] | cytosol | 4.2.1.61 | WP_012610921.1 or WP_035219283.1 | -
Enoyl-[acyl-carrier-protein] reductase (NADH) (n-C16:1) | H+ + NADH + Trans-3-cis-9-palmitoleoyl-[acyl-carrier protein] → Cis-hexadec-9-enoyl-[acyl-carrier protein] (n-C16:1) + NAD+ | cytosol | 1.3.1.9 | WP_015949733.1 | -
3-oxoacyl-[acyl-carrier-protein] synthase (n-C18:1) | H+ + Cis-hexadec-9-enoyl-[acyl-carrier protein] (n-C16:1) + Malonyl-[acyl-carrier protein] → 3-oxo-cis-vacc-11-enoyl-[acyl-carrier protein] + Acyl carrier protein + CO2 | cytosol | 2.3.1.179 | WP_012609714.1 or WP_028315517.1 or WP_028315776.1 | -
3-oxoacyl-[acyl-carrier-protein] reductase (n-C18:1) | 3-oxo-cis-vacc-11-enoyl-[acyl-carrier protein] + H+ + NADPH → (R)-3-hydroxy-cis-vacc-11-enoyl-[acyl-carrier protein] + NADP+ | cytosol | 1.1.1.100 | WP_028313169.1 or WP_028315777.1 or WP_035218082.1 or WP_035219698.1 | -
3-hydroxyacyl-[acyl-carrier-protein] dehydratase (n-C18:1) | (R)-3-hydroxy-cis-vacc-11-enoyl-[acyl-carrier protein] → H2O + Trans-3-cis-11-vacceoyl-[acyl-carrier protein] | cytosol | 4.2.1.61 | WP_012610921.1 or WP_035219283.1 | -
Enoyl-[acyl-carrier-protein] reductase (NADH) (n-C18:1) | H+ + NADH + Trans-3-cis-11-vacceoyl-[acyl-carrier protein] → NAD+ + Cis-octadec-11-enoyl-[acyl-carrier protein] (n-C18:1) | cytosol | 1.3.1.9 | WP_015949733.1 | -
Acyl-[acyl-carrier-protein] synthetase  (n-C16:0) | Acyl carrier protein + ATP + Hexadecanoate (n-C16:0) → AMP + Palmitoyl-ACP (n-C16:0ACP) + Diphosphate | cytosol | 6.2.1.20 | WP_028315461.1 or WP_028315553.1 | -
Acyl-[acyl-carrier-protein] synthetase  (n-C16:1) | Acyl carrier protein + ATP + Hexadecenoate (n-C16:1) → AMP + Cis-hexadec-9-enoyl-[acyl-carrier protein] (n-C16:1) + Diphosphate | cytosol | - | WP_028315461.1 or WP_028315553.1 | -
Acyl-[acyl-carrier-protein] synthetase  (n-C18:1) | Acyl carrier protein + ATP + Octadecenoate (n-C18:1) → AMP + Cis-octadec-11-enoyl-[acyl-carrier protein] (n-C18:1) + Diphosphate | cytosol | - | WP_028315461.1 or WP_028315553.1 | -
Acyl-[acyl-carrier-protein] synthetase  (n-C18:0) | Acyl carrier protein + ATP + Octadecanoate (n-C18:0) → AMP + Octadecanoyl-ACP (n-C18:0ACP) + Diphosphate | cytosol | 6.2.1.20 | WP_028315461.1 or WP_028315553.1 | -
Acyl-[acyl-carrier-protein] synthetase  (n-C12:0) | Acyl carrier protein + ATP + Dodecanoate (n-C12:0) → AMP + Dodecanoyl-ACP (n-C12:0ACP) + Diphosphate | cytosol | 6.2.1. | WP_028315461.1 or WP_028315553.1 | -
Acyl-[acyl-carrier-protein] synthetase  (n-C10:0) | Acyl carrier protein + ATP + Decanoate (n-C10:0) → AMP + Decanoyl-ACP (n-C10:0ACP) + Diphosphate | cytosol | 6.2.1.20 | WP_028315461.1 or WP_028315553.1 | -
Acyl-[acyl-carrier-protein] synthetase  (n-C8:0) | Acyl carrier protein + ATP + Octanoate (n-C8:0) → AMP + Octanoyl-ACP (n-C8:0ACP) + Diphosphate | cytosol | 6.2.1. | WP_028315461.1 or WP_028315553.1 | -
Trans-2-decenoyl-ACP isomerase | Trans-Dec-2-enoyl-[acyl-carrier protein] ⇌ Cis-dec-3-enoyl-[acyl-carrier protein] (n-C10:1) | cytosol | - | WP_012610921.1 | -
3-oxoacyl-[acyl-carrier-protein] synthase (n-C12:1) | Cis-dec-3-enoyl-[acyl-carrier protein] (n-C10:1) + H+ + Malonyl-[acyl-carrier protein] → 3-oxo-cis-dodec-5-enoyl-[acyl-carrier protein] + Acyl carrier protein + CO2 | cytosol | 2.3.1.41 | WP_012609714.1 or WP_028315517.1 or WP_028315776.1 | -
3-oxoacyl-[acyl-carrier-protein] reductase (n-C12:1) | 3-oxo-cis-dodec-5-enoyl-[acyl-carrier protein] + H+ + NADPH → (R)-3-hydroxy-cis-dodec-5-enoyl-[acyl-carrier protein] + NADP+ | cytosol | 1.1.1.100 | WP_028313169.1 or WP_028315777.1 or WP_035218082.1 or WP_035219698.1 | -
3-hydroxyacyl-[acyl-carrier-protein] dehydratase (n-C12:1) | (R)-3-hydroxy-cis-dodec-5-enoyl-[acyl-carrier protein] → H2O + Trans-3-cis-5-dodecenoyl-[acyl-carrier protein] | cytosol | 4.2.1.61 | WP_012610921.1 or WP_035219283.1 | -
Enoyl-[acyl-carrier-protein] reductase (NADH) (n-C12:1) | H+ + NADH + Trans-3-cis-5-dodecenoyl-[acyl-carrier protein] → Cis-dodec-5-enoyl-[acyl-carrier protein] (n-C12:1) + NAD+ | cytosol | 1.3.1.9 | WP_015949733.1 | -
3-oxoacyl-[acyl-carrier-protein] synthase (n-C14:1) | Cis-dodec-5-enoyl-[acyl-carrier protein] (n-C12:1) + H+ + Malonyl-[acyl-carrier protein] → 3-oxo-cis-myristol-7-eoyl-[acyl-carrier protein] + Acyl carrier protein + CO2 | cytosol | 2.3.1.41 | WP_012609714.1 or WP_028315517.1 or WP_028315776.1 | -
3-oxoacyl-[acyl-carrier-protein] reductase (n-C14:1) | 3-oxo-cis-myristol-7-eoyl-[acyl-carrier protein] + H+ + NADPH → (R)-3-hydroxy-cis-myristol-7-eoyl-[acyl-carrier protein] + NADP+ | cytosol | 1.1.1.100 | WP_028313169.1 or WP_028315777.1 or WP_035218082.1 or WP_035219698.1 | -
3-hydroxyacyl-[acyl-carrier-protein] dehydratase (n-C14:1) | (R)-3-hydroxy-cis-myristol-7-eoyl-[acyl-carrier protein] → H2O + Trans-3-cis-7-myristoleoyl-[acyl-carrier protein] | cytosol | 4.2.1.61 | WP_012610921.1 or WP_035219283.1 | -
Enoyl-[acyl-carrier-protein] reductase (NADH) (n-C14:1) | H+ + NADH + Trans-3-cis-7-myristoleoyl-[acyl-carrier protein] → NAD+ + Cis-tetradec-7-enoyl-[acyl-carrier protein] (n-C14:1) | cytosol | 1.3.1.9 | WP_015949733.1 | -
D-alanine-D-alanine ligase (reversible) | 2 D-Alanine + ATP ⇌ ADP + D-Alanyl-D-alanine + H+ + Phosphate | cytosol | 6.3.2.4 | WP_028315821.1 | -
UDP-N-acetylmuramoyl-L-alanyl-D-glutamyl-meso-2,6-diaminopimeloyl-D-alanyl-D-alanine synthetase | D-Alanyl-D-alanine + ATP + UDP-N-acetylmuramoyl-L-alanyl-D-gamma-glutamyl-meso-2,6-diaminopimelate → ADP + H+ + Phosphate + UDP-N-acetylmuramoyl-L-alanyl-D-glutamyl-meso-2,6-diaminopimeloyl-D-alanyl-D-alanine | cytosol | 6.3.2.10 | WP_084511458.1 | -
Phospho-N-acetylmuramoyl-pentapeptide-transferase (meso-2,6-diaminopimelate) | Undecaprenyl phosphate + UDP-N-acetylmuramoyl-L-alanyl-D-glutamyl-meso-2,6-diaminopimeloyl-D-alanyl-D-alanine → Undecaprenyl-diphospho-N-acetylmuramoyl-L-alanyl-D-glutamyl-meso-2,6-diaminopimeloyl-D-alanyl-D-alanine + UMP | cytosol | 2.7.8.13 | WP_015947884.1 | -
UDP-N-acetylglucosamine-N-acetylmuramyl-(pentapeptide)pyrophosphoryl-undecaprenol N-acetylglucosamine transferase | UDP-N-acetyl-D-glucosamine + Undecaprenyl-diphospho-N-acetylmuramoyl-L-alanyl-D-glutamyl-meso-2,6-diaminopimeloyl-D-alanyl-D-alanine → H+ + Undecaprenyl-diphospho-N-acetylmuramoyl-(N-acetylglucosamine)-L-ala-D-glu-meso-2,6-diaminopimeloyl-D-ala-D-ala + UDP | cytosol | 2.4.1.227 | WP_028314094.1 or WP_051327143.1 | -
Fatty-acid-CoA ligase (decanoate transport via vectoral Co-A coupling) | ATP [cytosol] + CoA [cytosol] + Decanoate (n-C10:0) [periplasm] + H+ [periplasm] → AMP [cytosol] + Decanoyl-CoA (n-C10:0CoA) [cytosol] + H+ [cytosol] + Diphosphate [cytosol] | several | - | WP_028313314.1 or WP_028315553.1 or WP_028315795.1 or WP_028315801.1 or WP_028315978.1 | -
Fatty-acid-CoA thioesterase (decanoate) | Decanoyl-CoA (n-C10:0CoA) + H2O → CoA + Decanoate (n-C10:0) + H+ | cytosol | 3.1.2.2 | - | -
Fatty-acid-CoA ligase (dodecanoate transport via vectoral Co-A coupling) | ATP [cytosol] + CoA [cytosol] + Dodecanoate (n-C12:0) [periplasm] + H+ [periplasm] → AMP [cytosol] + Dodecanoyl-CoA (n-C12:0CoA) [cytosol] + H+ [cytosol] + Diphosphate [cytosol] | several | - | WP_028313314.1 or WP_028315553.1 or WP_028315795.1 or WP_028315801.1 or WP_028315978.1 | -
Fatty-acid-CoA ligase (tetradecanoate transport via vectoral Co-A coupling) | ATP [cytosol] + CoA [cytosol] + H+ [periplasm] + Tetradecanoate (n-C14:0) [periplasm] → AMP [cytosol] + H+ [cytosol] + Diphosphate [cytosol] + Tetradecanoyl-CoA (n-C14:0CoA) [cytosol] | several | - | WP_028313314.1 or WP_028315553.1 or WP_028315795.1 or WP_028315801.1 or WP_028315978.1 | -
Fatty-acid-CoA ligase (tetradecenoate transport via vectoral Co-A coupling) | ATP [cytosol] + CoA [cytosol] + H+ [periplasm] + Tetradecenoate (n-C14:1) [periplasm] → AMP [cytosol] + H+ [cytosol] + Diphosphate [cytosol] + Tetradecenoyl-CoA (n-C14:1CoA) [cytosol] | several | - | WP_028313314.1 or WP_028315553.1 or WP_028315795.1 or WP_028315801.1 or WP_028315978.1 | -
Fatty-acid-CoA ligase (hexadecanoate transport via vectoral Co-A coupling) | ATP [cytosol] + CoA [cytosol] + H+ [periplasm] + Hexadecanoate (n-C16:0) [periplasm] → AMP [cytosol] + H+ [cytosol] + Palmitoyl-CoA (n-C16:0CoA) [cytosol] + Diphosphate [cytosol] | several | - | WP_028313314.1 or WP_028315553.1 or WP_028315795.1 or WP_028315801.1 or WP_028315978.1 | -
Fatty-acid-CoA ligase (hexadecenoate transport via vectoral Co-A coupling) | ATP [cytosol] + CoA [cytosol] + H+ [periplasm] + Hexadecenoate (n-C16:1) [periplasm] → AMP [cytosol] + H+ [cytosol] + Hexadecenoyl-CoA (n-C16:1CoA) [cytosol] + Diphosphate [cytosol] | several | - | WP_028313314.1 or WP_028315553.1 or WP_028315795.1 or WP_028315801.1 or WP_028315978.1 | -
Fatty-acid-CoA ligase (octadecanoate transport via vectoral Co-A coupling) | ATP [cytosol] + CoA [cytosol] + H+ [periplasm] + Octadecanoate (n-C18:0) [periplasm] → AMP [cytosol] + H+ [cytosol] + Diphosphate [cytosol] + Stearoyl-CoA (n-C18:0CoA) [cytosol] | several | - | WP_028313314.1 or WP_028315553.1 or WP_028315795.1 or WP_028315801.1 or WP_028315978.1 | -
Fatty-acid-CoA ligase (octadecenoate transport via vectoral Co-A coupling) | ATP [cytosol] + CoA [cytosol] + H+ [periplasm] + Octadecenoate (n-C18:1) [periplasm] → AMP [cytosol] + H+ [cytosol] + Octadecenoyl-CoA (n-C18:1CoA) [cytosol] + Diphosphate [cytosol] | several | - | WP_028313314.1 or WP_028315553.1 or WP_028315795.1 or WP_028315801.1 or WP_028315978.1 | -
Fatty-acid-CoA ligase (hexanoate transport via vectoral Co-A coupling) | ATP [cytosol] + CoA [cytosol] + H+ [periplasm] + Hexanoate (n-C6:0) [periplasm] → AMP [cytosol] + H+ [cytosol] + Hexanoyl-CoA (n-C6:0CoA) [cytosol] + Diphosphate [cytosol] | several | - | WP_028313314.1 or WP_028315553.1 or WP_028315795.1 or WP_028315801.1 or WP_028315978.1 | -
Fatty-acid-CoA ligase (octanoate transport via vectoral Co-A coupling) | ATP [cytosol] + CoA [cytosol] + H+ [periplasm] + Octanoate (n-C8:0) [periplasm] → AMP [cytosol] + H+ [cytosol] + Octanoyl-CoA (n-C8:0CoA) [cytosol] + Diphosphate [cytosol] | several | - | WP_028313314.1 or WP_028315553.1 or WP_028315795.1 or WP_028315801.1 or WP_028315978.1 | -
Fatty-acid-CoA thioesterase (octanoate) | H2O + Octanoyl-CoA (n-C8:0CoA) → CoA + H+ + Octanoate (n-C8:0) | cytosol | - | - | -
Glucosamine-1-phosphate N-acetyltransferase | Acetyl-CoA + D-Glucosamine 1-phosphate → N-Acetyl-D-glucosamine 1-phosphate + CoA + H+ | cytosol | 2.3.1.157 | WP_035217798.1 | -
UDP-N-acetylglucosamine diphosphorylase | N-Acetyl-D-glucosamine 1-phosphate + H+ + UTP → Diphosphate + UDP-N-acetyl-D-glucosamine | cytosol | 2.7.7.23 | WP_035217798.1 | -
UDP-N-acetylglucosamine 1-carboxyvinyltransferase | Phosphoenolpyruvate + UDP-N-acetyl-D-glucosamine → Phosphate + UDP-N-acetyl-3-O-(1-carboxyvinyl)-D-glucosamine | cytosol | 2.5.1.7 | WP_028315316.1 | -
UDP-N-acetylenolpyruvoylglucosamine reductase | H+ + NADPH + UDP-N-acetyl-3-O-(1-carboxyvinyl)-D-glucosamine → NADP+ + UDP-N-acetylmuramate | cytosol | 1.3.1.98 | WP_084511456.1 | -
UDP-N-acetylmuramoyl-L-alanine synthetase | L-Alanine + ATP + UDP-N-acetylmuramate → ADP + H+ + Phosphate + UDP-N-acetylmuramoyl-L-alanine | cytosol | 6.3.2.8 | WP_028314408.1 | -
UDP-N-acetylmuramoyl-L-alanyl-D-glutamate synthetase | ATP + D-Glutamate + UDP-N-acetylmuramoyl-L-alanine → ADP + H+ + Phosphate + UDP-N-acetylmuramoyl-L-alanyl-D-glutamate | cytosol | 6.3.2.9 | WP_028314410.1 | -
UDP-N-acetylmuramoyl-L-alanyl-D-glutamyl-meso-2,6-diaminopimelate synthetase | Meso-2,6-Diaminoheptanedioate + ATP + UDP-N-acetylmuramoyl-L-alanyl-D-glutamate → ADP + H+ + Phosphate + UDP-N-acetylmuramoyl-L-alanyl-D-gamma-glutamyl-meso-2,6-diaminopimelate | cytosol | 6.3.2.13 | WP_051327144.1 | -
Alpha-D-glucose cytidylyltransferase | CTP + D-Glucose 1-phosphate + H+ ⇌ Diphosphate + CDP-glucose | cytosol | 2.7.7.33 | WP_028313379.1 | -
CDP glucose 4 6 dehydratase | CDP-glucose → H2O + CDP-4-dehydro-6-deoxy-D-glucose | cytosol | 4.2.1.45 | - | -
CDP 4 dehydro 6 deoxyglucose reductase | H+ + NADH + CDP-4-dehydro-6-deoxy-D-glucose → H2O + NAD+ + CDP-4-dehydro-3-6-dideoxy-D-glucose | cytosol | - | - | -
CDP abequose synthase | H+ + NADH + CDP-4-dehydro-3-6-dideoxy-D-glucose → NAD+ + CDP-abequose | cytosol | - | - | -
Glucose-1-phosphate thymidylyltransferase | DTTP + D-Glucose 1-phosphate + H+ → DTDPglucose + Diphosphate | cytosol | 2.7.7.24 | WP_028313250.1 or WP_028313379.1 or WP_051327112.1 | -
DTDPglucose 4,6-dehydratase | DTDPglucose → DTDP-4-dehydro-6-deoxy-D-glucose + H2O | cytosol | 4.2.1.46 | WP_015947359.1 or WP_028313359.1 or WP_028313378.1 or WP_028314007.1 or WP_028315539.1 or WP_051327065.1 | -
DTDP-4-dehydrorhamnose 3,5-epimerase | DTDP-4-dehydro-6-deoxy-D-glucose → DTDP-4-dehydro-6-deoxy-L-mannose | cytosol | 5.1.3.13 | WP_028313251.1 or WP_028313377.1 | -
DTDP-4-dehydrorhamnose reductase | DTDP-4-dehydro-6-deoxy-L-mannose + H+ + NADPH → DTDP-L-rhamnose + NADP+ | cytosol | 1.1.1.133 | WP_028313567.1 | -
UTP-glucose-1-phosphate uridylyltransferase (irreversible) | D-Glucose 1-phosphate + H+ + UTP → Diphosphate + UDPglucose | cytosol | 2.7.7.9 | - | -
UDPglucose 6-dehydrogenase | H2O + 2 NAD+ + UDPglucose → 3 H+ + 2 NADH + UDP-D-glucuronate | cytosol | 1.1.1.22 | WP_028313403.1 or WP_035217490.1 | -
Glutamine-fructose-6-phosphate transaminase | D-Fructose 6-phosphate + L-Glutamine → D-Glucosamine 6-phosphate + L-Glutamate | cytosol | 2.6.1.16 | WP_028315846.1 | -
Phosphoglucosamine mutase | D-Glucosamine 1-phosphate ⇌ D-Glucosamine 6-phosphate | cytosol | 5.4.2.10 | WP_028313858.1 or WP_028314797.1 | -
Glutamate racemase | D-Glutamate ⇌ L-Glutamate | cytosol | 5.1.1.3 | WP_028316793.1 | -
Mannose-1-phosphate guanylyltransferase (GDP) | GDP + H+ + D-Mannose 1-phosphate → GDP-D-mannose + Phosphate | cytosol | 2.7.7.22 | WP_028313252.1 or WP_028314906.1 | -
Myo-inositol 1-phosphatase | H2O + 1D-myo-Inositol 1-phosphate → Myo-Inositol + Phosphate | cytosol | 3.1.3.25 | WP_028316352.1 | -
O-antigen Acetyl-Transferase | Acetyl-CoA + Undecaprenyl diphosphate galactose-rhamnose-mannose-abequose → CoA + Undecaprenyl diphosphate galactose-rhamnose-mannose-abequose-acetyl | cytosol | - | - | -
Undecaprenyl-diphosphatase | H2O + Undecaprenyl diphosphate → H+ + Phosphate + Undecaprenyl phosphate | cytosol | - | WP_084511256.1 | -
Undecaprenyl phosphate 4-amino-4-deoxy L-arabinose synthase | Undecaprenyl phosphate + Uridine 5''-diphospho-{beta}-4-deoxy-4-amino-L-arabinose → Undecaprenyl phosphate-4-amino-4-deoxy-L-arabinose + UDP | cytosol | - | WP_028315971.1 or WP_051327571.1 | -
Undecaprenyl-diphosphatase (periplasm) | H2O + Undecaprenyl diphosphate → H+ + Phosphate + Undecaprenyl phosphate | extracellular space | - | WP_084511256.1 | -

Genes: WP_012610921.1, WP_035219283.1, WP_028313169.1, WP_028315777.1, WP_035218082.1, WP_035219698.1, WP_012609714.1, WP_028315517.1, WP_028315776.1, WP_028315461.1, WP_028315553.1, WP_028315821.1, WP_015949733.1, WP_028313314.1, WP_028315795.1, WP_028315801.1, WP_028315978.1, WP_035217798.1, WP_028313379.1, WP_028313250.1, WP_051327112.1, WP_028315846.1, WP_028316793.1, WP_028313252.1, WP_028314906.1, WP_028316352.1, WP_015947884.1, WP_028313858.1, WP_028314797.1, WP_028313251.1, WP_028313377.1, WP_028313567.1, WP_015947359.1, WP_028313359.1, WP_028313378.1, WP_028314007.1, WP_028315539.1, WP_051327065.1, WP_051327144.1, WP_028315316.1, WP_028314094.1, WP_051327143.1, WP_028314410.1, WP_028314408.1, WP_084511456.1, WP_084511256.1, WP_028313403.1, WP_035217490.1, WP_084511458.1, WP_028315971.1, WP_051327571.1